MapMan bin: Solute transport > primary active transport > P-type ATPase superfamily > P2 family
Species: Spirodela polyrhiza
Database: MapMan bin assignment (MapMan store resource 545)
Identifier: 24.1.2.2
Parent bin: Solute transport > primary active transport > P-type ATPase superfamily
Child terms with annotated genes: Solute transport > primary active transport > P-type ATPase superfamily > P2 family > P2A-type calcium cation-transporting ATPase (ECA) (4); Solute transport > primary active transport > P-type ATPase superfamily > P2 family > P2B-type calcium cation-transporting ATPase (ACA) (6)

Solute transport > primary active transport > P-type ATPase superfamily > P2 family > P2A-type calcium cation-transporting ATPase (ECA) (4):
- spipo1g0101500
- spipo24g0001400
- spipo22g0034900
- spipo23g0028000

Solute transport > primary active transport > P-type ATPase superfamily > P2 family > P2B-type calcium cation-transporting ATPase (ACA) (6):
spipo5g0003300 spipo2g0098500 spipo12g0059300 spipo3g0104500 spipo7g0022400 spipo3g0063300
